Organism: Salipiger marinus. Proteins placed by automatic annotation (unreviewed entries).

Sub-pathway: L-seryl-tRNA(Sec) from L-serine and tRNA(Sec)
Step 1 of 1: serine--tRNA ligase (EC 6.1.1.11). Genes: serS (SAMN04487993_1011101, A0A1G8P0J1)
  tRNA(Ser) + L-serine + ATP = L-seryl-tRNA(Ser) + AMP + diphosphate + H(+) [RHEA:12292]
  tRNA(Sec) + L-serine + ATP = L-seryl-tRNA(Sec) + AMP + diphosphate + H(+) [RHEA:42580]

Pathway: selenocysteinyl-tRNA(Sec) biosynthesis (aminoacyl-trna biosynthesis) in Salipiger marinus.
